Fatty Acid Oxidation (Myristate) (PW380685)

Organism: Trabulsiella guamensis ATCC 49490
Category: Metabolic
Propagated by homology from PW001021

Summary
Fatty acid oxidation is also known as beta-oxidation. Fatty acids are an important energy source because they are anhydrous and can be reduced. Fatty acids are good sources of energy as they yield more energy than carbohydrates. The fatty acid oxidation pathway degrades fatty acids into acetyl-CoA under anaerobic and aerobic conditions. Enzymes of this pathway can process short and long chain fatty acids. The first step in the pathway is the conversion of acyl-CoA to enoyl-CoA. The pathway continues in a cycle, each turn removing two carbon atoms from the input acyl-CoA to produce acetyl-CoA. Each turn also produces NADH.

Proteins
Acetyl-CoA acetyltransferase; Fatty acid oxidation complex subunit alpha

Genes in the diagram
paaF, GTGU_03328, GTGU_02709, fadB, fadJ

Compounds and other labels in the diagram
(2E)-Tetradecenoyl-CoA; 3-Hydroxytetradecanoyl-CoA; 3-Oxotetradecanoyl-CoA; Acetyl-CoA; Adenosine monophosphate; Adenosine triphosphate; an oxidized electron-transfer flavoprotein ; Coenzyme A; Fatty acid; Hydrogen Ion; Lauroyl-CoA; Myristic acid; NAD; NADH; Reduced electron-transfer flavoprotein; Tetradecanoyl-CoA ; Water

Reactions among these elements
1. Tetradecanoyl-CoA  + Hydrogen Ion + an oxidized electron-transfer flavoprotein  => Reduced electron-transfer flavoprotein + (2E)-Tetradecenoyl-CoA